Organism: Rattus norvegicus (translated from human by orthology)
Modification: phosphorylation
Evidence: text mining, prediction, high-throughput screens or automatic expansion of pathway diagrams; not curated as such by hand; the effect may be indirect

Proteins and sites reported downstream:
- Aak1: Thr641 [KEA; PMID 17570479]
- Ablim1: Ser115 [KEA; PMID 17570479]
- Acly: Thr446 [KEA; PMID 17570479]
- Adam17: Thr735 [KEA; PMID 17570479]
- Adcy9: Ser610 [KEA; PMID 17570479]
- Add1: Thr358 [KEA; PMID 17570479]
- Add3: Ser680 [KEA; PMID 17570479]
- Akap1: Thr484 [KEA; PMID 17570479]
- Anapc1: Thr530 [KEA; PMID 17570479]
- Ap2a1: Thr653 [KEA; PMID 17570479]
- Api5: Ser464 [KEA; PMID 17570479]
- App: Thr668 [Sparser; PMID 30881282]; Thr743 [Sparser; PMID 30881282]
- Atn1: Ser100 [KEA; PMID 17570479]
- Bag6: Ser1131 [KEA; PMID 17570479]
- Bcl2: Ser70 [KEA; PMID 17570479]; Ser84 [KEA; PMID 17570479]
- Bcl2l1: Ser72 [RLIMS-P; PMID 27226901]
- Bcl2l11: Ser44 [KEA; PMID 17570479]; Ser58 [KEA; PMID 17570479]; Ser65 [KEA; PMID 17570479]; Ser69 [KEA; PMID 17570479]; Ser73 [KEA; PMID 17570479]; Ser100 [KEA; PMID 17570479]; Thr112 [KEA; PMID 17570479]
- Bclaf1: Ser531 [KEA; PMID 17570479]; Ser658 [KEA; PMID 17570479]
- Bcr: Ser461 [KEA; PMID 17570479]
- Bin1: Ser304 [KEA; PMID 17570479]
- Brd2: Ser297 [KEA; PMID 17570479]; Ser300 [KEA; PMID 17570479]
- Brd3: Ser263 [KEA; PMID 17570479]
- Cald1: Ser462 [KEA; PMID 17570479]
- Cast: Ser281 [KEA; PMID 17570479]
- Ccnk: Ser332 [KEA; PMID 17570479]
- Cdk1: Tyr15 [REACH; PMID 22289989]; Thr161 [Sparser; PMID 31358538]
- Cdk13: Ser318 [KEA; PMID 17570479]; Ser384 [KEA; PMID 17570479]
- [this protein]: Thr14 [REACH; PMID 10074425]; Tyr15 [REACH, RLIMS-P; PMID 10074425, 20462953]
- Cdk9: Thr29 [RLIMS-P; PMID 23140174]; Thr186 [RLIMS-P; PMID 23140174]
- Chd3: Ser669 [KEA; PMID 17570479]
- Chd4: Ser1528 [KEA; PMID 17570479]; Ser1530 [KEA; PMID 17570479]
- Chek1: Thr14 [REACH; PMID 21965652]; Ser345 [REACH; PMID 21965652]
- Crebbp: Ser2064 [KEA; PMID 17570479]
- Cryab: Ser19 [KEA; PMID 17570479]; Ser45 [KEA; PMID 17570479]
- Ctnnb1: Ser33 [BEL-Large-Corpus, REACH; PMID 14985333, 32294900]; Ser37 [BEL-Large-Corpus; PMID 14985333]; Thr41 [BEL-Large-Corpus, REACH; PMID 14985333, 32294900]; Ser45 [BEL-Large-Corpus; PMID 14985333]
- Cul4b: Thr106 [KEA; PMID 17570479]
- D3ZMS2: Ser739 [KEA; PMID 17570479]
- D4A7D6: Thr315 [KEA; PMID 17570479]; Ser686 [KEA; PMID 17570479]
- Dab2: Ser401 [KEA; PMID 17570479]
- Deaf1: Ser176 [KEA; PMID 17570479]
- Dnm1: Ser774 [KEA; PMID 17570479]
- Dot1l: Ser306 [Sparser; PMID 32494624]
- Dync1li1: Thr513 [KEA; PMID 17570479]; Ser516 [KEA; PMID 17570479]
- Dync1li2: Ser194 [KEA; PMID 17570479]
- ENSRNOP00000009173: Ser693 [KEA; PMID 17570479]; Ser769 [KEA; PMID 17570479]; Ser1763 [KEA; PMID 17570479]
- ENSRNOP00000023925: Thr229 [KEA; PMID 17570479]
- Eif2b5: Ser539 [KEA; PMID 17570479]
- Eif3b: Thr81 [KEA; PMID 17570479]
- Eif4b: Ser93 [KEA; PMID 17570479]; Ser504 [KEA; PMID 17570479]
- Eif5b: Ser1164 [KEA; PMID 17570479]
- Elk1: Ser382 [KEA; PMID 17570479]
- Epb41l1: Ser546 [KEA; PMID 17570479]
- Ezh2: Thr487 [KEA, Sparser; PMID 17570479, 33519211]
- F1M5X1: Ser657 [KEA; PMID 17570479]
- Fbxo4: Ser57 [KEA; PMID 17570479]
- Fos: Thr331 [KEA; PMID 17570479]
- Fosl2: Ser200 [KEA; PMID 17570479]
- Gjc2: Ser372 [KEA; PMID 17570479]
- Gtf2f1: Thr389 [KEA; PMID 17570479]
- Hmga1: Thr77 [KEA; PMID 17570479]
- Hsf1: Ser303 [KEA; PMID 17570479]; Ser307 [KEA; PMID 17570479]
- Irf2bpl: Ser646 [KEA; PMID 17570479]; Ser649 [KEA; PMID 17570479]
- Irs1: Ser307 [KEA; PMID 17570479]
- Jph1: Ser452 [KEA; PMID 17570479]
- Jun: Thr93 [KEA; PMID 17570479]
- Khdrbs1: Ser58 [KEA; PMID 17570479]; Thr84 [KEA; PMID 17570479]
- Lmo7: Thr1075 [KEA; PMID 17570479]
- Map1b: Ser1238 [KEA; PMID 17570479]; Ser1439 [KEA; PMID 17570479]
- Mapk12: Ser3 [KEA; PMID 17570479]
- Mapk8ip1: Ser28 [KEA; PMID 17570479]
- Mecp2: Ser80 [KEA; PMID 17570479]
- Mef2d: Ser180 [KEA; PMID 17570479]
- Mgmt: Ser202 [KEA; PMID 17570479]
- Mknk2: Thr244 [KEA; PMID 17570479]; Thr249 [KEA; PMID 17570479]
- Mta1: Ser576 [KEA; PMID 17570479]
- Mycn: Thr58 [KEA; PMID 17570479]
- NP+001017374: Thr507 [KEA; PMID 17570479]
- NP+001094186: Ser1196 [KEA; PMID 17570479]
- NP+001100089: Thr623 [KEA; PMID 17570479]
- NP+001100331: Ser329 [KEA; PMID 17570479]
- NP+001100380: Ser341 [KEA; PMID 17570479]
- NP+001102066: Ser58 [KEA; PMID 17570479]
- NP+001102231: Ser1113 [KEA; PMID 17570479]
- NP+001104263: Ser80 [KEA; PMID 17570479]; Ser82 [KEA; PMID 17570479]
- NP+001178533: Ser21 [KEA; PMID 17570479]; Ser2155 [KEA; PMID 17570479]; Ser2386 [KEA; PMID 17570479]
- NP+001258032: Ser1954 [KEA; PMID 17570479]; Ser2095 [KEA; PMID 17570479]; Ser2159 [KEA; PMID 17570479]
- NP+001258127: Ser31 [KEA; PMID 17570479]
- NP+001264083: Ser348 [KEA; PMID 17570479]; Ser350 [KEA; PMID 17570479]; Ser395 [KEA; PMID 17570479]; Thr840 [KEA; PMID 17570479]; Thr876 [KEA; PMID 17570479]; Ser881 [KEA; PMID 17570479]; Ser887 [KEA; PMID 17570479]; Ser897 [KEA; PMID 17570479]; Ser927 [KEA; PMID 17570479]; Ser966 [KEA; PMID 17570479]; Thr975 [KEA; PMID 17570479]; Ser1040 [KEA; PMID 17570479]; Ser1050 [KEA; PMID 17570479]; Ser1070 [KEA; PMID 17570479]; Thr1412 [KEA; PMID 17570479]; Ser1686 [KEA; PMID 17570479]; Thr1803 [KEA; PMID 17570479]; Thr1839 [KEA; PMID 17570479]; Ser1918 [KEA; PMID 17570479]; Ser2002 [KEA; PMID 17570479]; Ser2027 [KEA; PMID 17570479]; Thr2048 [KEA; PMID 17570479]; Thr2060 [KEA; PMID 17570479]; Ser2228 [KEA; PMID 17570479]; Ser2338 [KEA; PMID 17570479]; Ser2354 [KEA; PMID 17570479]; Thr2365 [KEA; PMID 17570479]; Ser2384 [KEA; PMID 17570479]; Ser2407 [KEA; PMID 17570479]; Ser2538 [KEA; PMID 17570479]; Ser2651 [KEA; PMID 17570479]
- NP+001381675: Ser92 [KEA; PMID 17570479]
- Ncf1: Ser346 [KEA; PMID 17570479]
- Neurod1: Ser259 [KEA; PMID 17570479]
- Nfatc3: Ser212 [KEA; PMID 17570479]; Ser216 [KEA; PMID 17570479]
- Nfatc4: Ser259 [REACH, Sparser; PMID 27893713]
- Nfic: Ser333 [KEA; PMID 17570479]; Ser339 [KEA; PMID 17570479]
- Nolc1: Ser628 [KEA; PMID 17570479]
- Pak1: Ser219 [KEA; PMID 17570479]
- Parp1: Ser785 [Sparser; PMID 31399520]; Ser786 [Sparser; PMID 31399520]
- Pcyt1a: Ser315 [KEA; PMID 17570479]; Ser329 [KEA; PMID 17570479]; Ser343 [KEA; PMID 17570479]
- Pcyt1b: Ser315 [KEA; PMID 17570479]
- Pla2g4a: Ser505 [KEA; PMID 17570479]
- Plcb1: Ser982 [KEA; PMID 17570479]
- Plec: Ser723 [KEA; PMID 17570479]
- Plk1: Thr210 [Sparser; PMID 33402344, 33771996]
- Polr2a: Ser1934 [KEA; PMID 17570479]
- Ppara: Ser12 [KEA; PMID 17570479]
- Ppig: Thr356 [KEA; PMID 17570479]
- Ppp1cb: Thr316 [KEA; PMID 17570479]
- Ppp1r1b: Thr34 [KEA; PMID 17570479]
- Prrc2a: Thr609 [KEA; PMID 17570479]; Ser1222 [KEA; PMID 17570479]
- Psma5: Ser56 [KEA; PMID 17570479]
- Psmd1: Thr311 [KEA; PMID 17570479]
- Pttg1: Ser162 [KEA; PMID 17570479]
- Pum2: Ser181 [KEA; PMID 17570479]
- Q5XI44: Thr228 [Sparser; PMID 28500754]
- Rb1: Ser772 [REACH, Sparser; PMID 15530855, 24466208, 27862183, 29330290]
- Rbbp6: Ser1275 [KEA; PMID 17570479]
- Rbl1: Ser1022 [KEA; PMID 17570479]
- Rbm14: Thr206 [KEA; PMID 17570479]
- Rbm39: Ser136 [KEA; PMID 17570479]
- Rbmx: Ser208 [KEA; PMID 17570479]
- Rcan1: Ser112 [KEA; PMID 17570479]
- Rps3: Thr221 [KEA, RLIMS-P; PMID 17570479, 28521470]
- Rps6ka1: Thr359 [KEA; PMID 17570479]; Ser363 [KEA; PMID 17570479]
- Rps6ka4: Ser343 [KEA; PMID 17570479]; Ser347 [KEA; PMID 17570479]
- Rps6kb1: Thr390 [KEA; PMID 17570479]; Ser424 [KEA; PMID 17570479]; Ser434 [KEA; PMID 17570479]; Ser447 [KEA; PMID 17570479]
- Runx1: Thr14 [KEA; PMID 17570479]; Ser21 [KEA; PMID 17570479]
- Scaf4: Ser154 [KEA; PMID 17570479]
- Septin5: Ser327 [KEA; PMID 17570479]
- Sh3kbp1: Ser631 [KEA; PMID 17570479]
- Sipa1: Ser65 [KEA; PMID 17570479]
- Slc9a1: Ser727 [KEA; PMID 17570479]
- Smad2: Thr220 [KEA; PMID 17570479]
- Smad4: Thr277 [KEA; PMID 17570479]
- Smarcad1: Thr54 [KEA; PMID 17570479]
- Sptbn1: Ser2097 [KEA; PMID 17570479]; Ser2163 [KEA; PMID 17570479]
- Sqstm1: Ser269 [KEA; PMID 17570479]
- Srrm1: Ser710 [KEA; PMID 17570479]; Ser778 [KEA; PMID 17570479]
- Srsf2: Ser191 [KEA; PMID 17570479]
- Srsf6: Ser316 [KEA; PMID 17570479]
- Srsf7: Ser192 [KEA; PMID 17570479]; Ser233 [KEA; PMID 17570479]
- Stat3: Ser727 [KEA; PMID 17570479]
- Stat5b: Ser730 [KEA; PMID 17570479]
- Stmn2: Ser73 [KEA; PMID 17570479]
- Stxbp1: Thr574 [KEA; PMID 17570479]
- Syap1: Thr257 [KEA; PMID 17570479]
- Syn1: Ser67 [KEA; PMID 17570479]; Ser425 [KEA; PMID 17570479]; Ser436 [KEA; PMID 17570479]
- Tfap4: Ser124 [KEA; PMID 17570479]
- Thrap3: Ser320 [KEA; PMID 17570479]; Ser679 [KEA; PMID 17570479]
- Tjp2: Ser239 [KEA; PMID 17570479]; Thr267 [KEA; PMID 17570479]
- Tle3: Ser263 [KEA; PMID 17570479]
- Tlk2: Ser99 [KEA; PMID 17570479]
- Topors: Ser99 [KEA; PMID 17570479]
- Tp53: Ser15 [Sparser; PMID 31804459]
- Tp53bp1: Ser384 [KEA; PMID 17570479]; Ser1118 [KEA; PMID 17570479]
- Tpi1: Ser80 [REACH; PMID 34140692]
- Tra2b: Ser264 [KEA; PMID 17570479]
- Tsc1: Thr417 [KEA; PMID 17570479]
- Ubtf: Thr201 [KEA; PMID 17570479]
- XP+002726765: Ser830 [KEA; PMID 17570479]
- XP+038955099: Ser461 [KEA; PMID 17570479]
- XP+228753: Ser21 [KEA; PMID 17570479]
- XP+574313: Ser477 [KEA; PMID 17570479]
- XP+575592: Ser347 [KEA; PMID 17570479]
- Ybx3: Ser33 [KEA; PMID 17570479]
- Zfp217: Ser415 [KEA; PMID 17570479]
- Zmynd8: Ser549 [KEA; PMID 17570479]

Upstream protein: Cdk2